Organism: Photobacterium profundum SS9. Proteins placed by automatic annotation (unreviewed entries).

Sub-pathway: L-glutamate and succinate from L-arginine
Step 5 of 5: succinylglutamate desuccinylase (EC 3.5.1.96). Genes: SO2338 (PBPRA2153, Q6LQ75)
  N-succinyl-L-glutamate + H2O = L-glutamate + succinate [RHEA:15169]

Pathway: L-arginine degradation via AST pathway (amino-acid degradation) in Photobacterium profundum SS9.
